Gut microbiome atlas model msp_0024: Porphyrin and chlorophyll metabolism
Organism: Hungatella effluvii (metagenomic species pangenome msp_0024)
45 reactions.
The model file names no subsystems; reactions are grouped by the subsystem or pathway that their identifiers have in BiGG, VMH, KEGG or MetaCyc, so a group may be only a fragment of its pathway.

1. 5-Aminolevulinate hydro-lyase(adding 5-aminolevulinate and (rxn00029), EC 4.2.1.24
   2 5-Aminolevulinate => 2 H2O + H+ + Porphobilinogen  (cytosol)

2. Porphobilinogen ammonia-lyase (polymerizing) (rxn00060), EC 2.5.1.61, 4.3.1.8
   H2O + 4 Porphobilinogen => 4 NH3 + Hydroxymethylbilane  (cytosol)

3. Hydroxymethylbilane hydro-lyase(cyclizing) (rxn02264), EC 4.2.1.75
   Hydroxymethylbilane <=> H2O + UroporphyrinogenIII  (cytosol)

4. S-Adenosyl-L-methionine:uroporphyrin-III C-methyltransferase (rxn02287), EC 2.1.1.107
   2 S-Adenosyl-L-methionine + UroporphyrinogenIII <=> 2 S-Adenosyl-homocysteine + 2 H+ + Precorrin 2  (cytosol)

5. S-Adenosyl-L-methionine:precorrin-4 C20-methyltransferase (rxn02775), EC 2.1.1.130
   S-Adenosyl-L-methionine + H+ + Precorrin 2 <=> S-Adenosyl-homocysteine + Precorrin 3A  (cytosol)

6. S-Adenosyl-L-methionine:1-precorrin-6Y C5,15-methyltransferase (rxn03491), EC 2.1.1.132
   2 S-Adenosyl-L-methionine + Precorrin 6B <=> CO2 + 2 S-Adenosyl-homocysteine + 2 H+ + Precorrin 8  (cytosol)

7. S-Adenosyl-L-methionine:precorrin-3B C17-methyltransferase (rxn03513), EC 2.1.1.131
   S-Adenosyl-L-methionine + Precorrin 3B <=> S-Adenosyl-homocysteine + 2 H+ + Precorrin 4  (cytosol)

8. S-adenosyl-L-methionine:precorrin-4 C11 methyltransferase (rxn03514), EC 2.1.1.133
   S-Adenosyl-L-methionine + Precorrin 4 <=> S-Adenosyl-homocysteine + H+ + Precorrin 5  (cytosol)

9. precorrin-3B C17-methyltransferase (rxn04047), EC 2.1.1.131
   S-Adenosyl-L-methionine + Cobalt-precorrin 3 <=> S-Adenosyl-homocysteine + H+ + Cobalt-precorrin 4  (cytosol)

10. cobalt-precorrin-4 methyltransferase (rxn04048), EC 2.1.1.133
   S-Adenosyl-L-methionine + Cobalt-precorrin 4 <=> S-Adenosyl-homocysteine + Cobalt-precorrin 5  (cytosol)

11. rxn07587, EC 2.1.1.195
   S-Adenosyl-homocysteine + H+ + Cobalt-precorrin 6 => S-Adenosyl-L-methionine + Cobalt-precorrin 5B  (cytosol)

12. coproporphyrinogen-III:S-adenosyl-L-methionine (rxn04704), EC 1.3.99.22
   2 S-Adenosyl-L-methionine + CoproporphyrinogenIII <=> 2 CO2 + 2 L-Methionine + ProtoporphyrinogenIX + 2 5'-Deoxyadenosine  (cytosol)

13. S-adenosyl-L-methionine:cobalt-factor-II C20-methyltransferase (rxn14270), EC 2.1.1.151
   S-Adenosyl-L-methionine + Cobalt-precorrin 2 <=> S-Adenosyl-homocysteine + Cobalt-factor III  (cytosol)

14. rxn07586, EC 3.7.1.12
   H+ + Acetaldehyde + Cobalt-precorrin 5B => H2O + Cobalt-precorrin 5  (cytosol)

15. Precorrin 8X 11,12-methylmutase (rxn03512), EC 5.4.1.2
   H+ + Precorrin 8 <=> Hydrogenobyrinate  (cytosol)

16. rxn06887, EC 6.3.5.9
   2 H2O + 2 ATP + 2 L-Glutamine + Hydrogenobyrinate <=> 2 ADP + 2 Phosphate + 2 L-Glutamate + 2 H+ + Hydrogenobyrinate diamide  (cytosol)

17. adenosylcobyric acid synthase (glutamine-hydrolysing) (rxn03540), EC 6.3.5.10
   4 H2O + 4 ATP + 4 L-Glutamine + Adenosyl cobyrinate diamide <=> 4 ADP + 4 Phosphate + 4 L-Glutamate + 4 H+ + Adenosylcobyric acid  (cytosol)

18. L-Glutamate:tRNA(Glu) ligase (AMP-forming) (rxn06937), EC 6.1.1.17, 6.1.1.24
   ATP + L-Glutamate + H+ + tRNA-Glu => PPi + AMP + L-Glutamyl-tRNA-Glu  (cytosol)

19. L-glutamate-semialdehyde: NADP+ (rxn06591), EC 1.2.1.70
   NADPH + H+ + L-Glutamyl-tRNA-Glu <=> NADP + L-Glutamate1-semialdehyde + tRNA-Glu  (cytosol)

20. (S)-4-Amino-5-oxopentanoate 4,5-aminomutase (rxn01629), EC 5.4.3.8
   5-Aminolevulinate <=> L-Glutamate1-semialdehyde  (cytosol)

21. rxn06979, EC 6.3.1.-
   2 H2O + 2 ATP + 2 L-Glutamine + Cobyrinate <=> 2 ADP + 2 Phosphate + 2 L-Glutamate + 2 H+ + Cob(II)yrinate diamide  (cytosol)

22. adenosylcobyric acid:(R)-1-aminopropan-2-yl phosphate ligase (rxn04384), EC 6.3.1.10
   ATP + (R)-1-Aminopropan-2-yl phosphate + Adenosylcobyric acid <=> ADP + Phosphate + 2 H+ + Adenosyl cobinamide phosphate  (cytosol)

23. Adenosyl cobinamide kinase (rxn03536), EC 2.7.1.156
   ADP + H+ + Adenosyl cobinamide phosphate => ATP + Adenosyl cobinamide  (cytosol)

24. ATP:cobinamide Cobeta-adenosyltransferase (rxn05029), EC 2.5.1.17
   Triphosphate + Adenosyl cobinamide => ATP + Cobinamide  (cytosol)

25. adenosylcobyric acid:(R)-1-aminopropan-2-ol ligase (ADP-forming) (rxn05054), EC 6.3.1.10
   ADP + Phosphate + H+ + Adenosyl cobinamide => ATP + 1-Aminopropan-2-ol + Adenosylcobyric acid  (cytosol)

26. Adenosyl cobinamide phosphate guanyltransferase (rxn03537), EC 2.7.7.62
   GTP + H+ + Adenosyl cobinamide phosphate <=> PPi + Adenosylcobinamide-GDP  (cytosol)

27. Adenosylcobalamin 5'-phosphate synthase (rxn03538), EC 2.7.8.26
   alpha-Ribazole + Adenosylcobinamide-GDP <=> GMP + Calomide  (cytosol)

28. cob(I)alamin adenosyltransferase (rxn08194), EC 2.5.1.17
   ATP + Cbl <=> Calomide + Triphosphate  (cytosol)

29. ATP:cob(I)yrinic acid-a,c-diamide Cobeta-adenosyltransferase (rxn03535), EC 2.5.1.17
   Triphosphate + Adenosyl cobyrinate diamide => ATP + Cob(I)yrinate diamide  (cytosol)

30. rxn04413, EC 2.7.1.156
   GDP + H+ + Adenosyl cobinamide phosphate => GTP + Adenosyl cobinamide  (cytosol)

31. Uroporphyrinogen-III carboxy-lyase (rxn02288), EC 4.1.1.37
   4 H+ + UroporphyrinogenIII <=> 4 CO2 + CoproporphyrinogenIII  (cytosol)

32. Coproporphyrinogen:oxygen oxidoreductase(decarboxylating) (rxn02303), EC 1.3.3.3
   O2 + 2 H+ + CoproporphyrinogenIII => 2 H2O + 2 CO2 + ProtoporphyrinogenIX  (cytosol)

33. Bilirubin:NAD+ oxidoreductase (rxn01722), EC 1.3.1.24
   NADH + H+ + Biliverdin => NAD + Bilirubin  (cytosol)

34. Bilirubin:NADP+ oxidoreductase (rxn01723), EC 1.3.1.24
   NADPH + H+ + Biliverdin => NADP + Bilirubin  (cytosol)

35. S-Adenosyl-L-methionine:uroporphyrin-III C-methyltransferase (rxn02056), EC 4.99.1.4
   2 H+ + Siroheme => Sirohydrochlorin + Fe2+  (cytosol)

36. S-Adenosyl-L-methionine:uroporphyrin-III C-methyltransferase (rxn02774), EC 1.3.1.76, 2.1.1.107
   NADH + H+ + Sirohydrochlorin => NAD + Precorrin 2  (cytosol)

37. Fe(II):oxygen oxidoreductase (rxn00056), EC 1.16.3.1
   O2 + 4 H+ + 4 Fe2+ => 2 H2O + 4 fe3  (cytosol)

38. Nicotinate-nucleotide:dimethylbenzimidazole (rxn02897), EC 2.4.2.21
   Nicotinate ribonucleotide + Dimethylbenzimidazole <=> H+ + Niacin + alpha-Ribazole 5'-phosphate  (cytosol)

39. alpha-ribazole 5-phosphate phosphatase (rxn03150), EC 3.1.3.73
   H2O + alpha-Ribazole 5'-phosphate => Phosphate + H+ + alpha-Ribazole  (cytosol)

40. Uroporphyrinogen I carboxy-lyase (rxn03384), EC 4.1.1.37
   4 H+ + UroporphyrinogenI <=> 4 CO2 + CoproporphyrinogenI  (cytosol)

41. precorrin-6Y:NADP+ oxidoreductase (rxn03492), EC 1.3.1.54
   NADP + Precorrin 6B <=> NADPH + H+ + Precorrin 6A  (cytosol)

42. sirohydrochlorin cobalt-lyase (rxn04045), EC 4.99.1.3
   Cobalt-precorrin 2 => 2 H+ + Co2+ + Sirohydrochlorin  (cytosol)

43. precorrin-6A reductase (rxn04050), EC 1.3.1.54
   NADPH + H+ + Cobalt-precorrin 6 <=> NADP + Cobalt-precorrin 6B  (cytosol)

44. precorrin-8X methylmutase (rxn04052), EC 5.4.1.2
   Cobalt-precorrin 8 <=> Cobyrinate  (cytosol)

45. L-threonine-O-3-phosphate carboxy-lyase (rxn04385), EC 4.1.1.81
   H+ + L-Threonine phosphate => CO2 + (R)-1-Aminopropan-2-yl phosphate  (cytosol)